Energy Metabolism in Marinitoga piezophila KA3
Subsystem of EMBL GEMs Marinitoga piezophila KA3, a genome-scale metabolic model of Marinitoga piezophila KA3. It holds 7 reactions and 15 genes.
The model file names no subsystems; reactions are grouped by the subsystem or pathway that their identifiers have in BiGG, VMH, KEGG or MetaCyc, so a group may be only a fragment of its pathway.

1. Quinon:iron(III) oxidoreductase
   2 Fe3+ [extracellular space] + Ubiquinol [cytosol] => 2 Fe2+ [extracellular space] + 2 H+ [extracellular space] + Ubiquinone [cytosol]

2. NADH dehydrogenase
   3 H+ [cytosol] + NADH [cytosol] + Ubiquinone [cytosol] => NAD+ [cytosol] + 2 H+ [extracellular space] + Ubiquinol [cytosol]
   Genes: WP_014295709.1 or WP_014296130.1 or WP_014296131.1 or WP_014296132.1 or WP_014296133.1 or WP_014296134.1 or WP_014296135.1 or WP_014296497.1 or WP_014296498.1 or WP_014297346.1 or WP_014297348.1

3. Ferredoxin NADH linked hydrogenase
   3 H+ + NADH + Ferredoxin (reduced form 4:2) => 2 H2 + NAD+ + Ferredoxin (oxidized form 4:2)  (cytosol)
   Genes: WP_014297345.1 and WP_014297346.1 and WP_014297348.1

4. Ferredoxin NADPH linked hydrogenase
   2 H2 + NADP+ + Ferredoxin (oxidized form 4:2) <=> 3 H+ + NADPH + Ferredoxin (reduced form 4:2)  (cytosol)
   Genes: WP_014297345.1 and WP_014297346.1 and WP_014297348.1

5. NAD:FAD oxidoreductase
   FADH2 + 2 NAD+ + Ferredoxin (reduced form 4:2) <=> FAD + 2 NADH + Ferredoxin (oxidized form 4:2)  (cytosol)

6. Rubredoxin oxidoreductase
   NADH + 2 Rubredoxin oxidized => H+ + NAD+ + 2 Rubredoxin reduced  (cytosol)
   Genes: WP_014297206.1 and WP_014297212.1

7. Rubredoxin oxygen reductase
   4 H+ + O2 + 4 Rubredoxin reduced => 2 H2O + 4 Rubredoxin oxidized  (cytosol)
   Genes: WP_014296195.1 and WP_014297212.1

Genes: WP_014297345.1, WP_014297346.1, WP_014297348.1, WP_014295709.1, WP_014296130.1, WP_014296131.1, WP_014296132.1, WP_014296133.1, WP_014296134.1, WP_014296135.1, WP_014296497.1, WP_014296498.1, WP_014297206.1, WP_014297212.1, WP_014296195.1